Signaling by VEGF

Organism: Canis familiaris
Source: Reactome R-CFA-194138; GO: vascular endothelial growth factor receptor signaling pathway (GO:0048010)

Inferred computationally, by protein orthology, from the curated human pathway; names of forms and residue numbers follow that pathway's proteins.

Part of: Signaling by Receptor Tyrosine Kinases
Contains the pathways:
- VEGFA-VEGFR2 Pathway
- Neuropilin interactions with VEGF and VEGFR
- VEGF ligand-receptor interactions

References, PMID: 16835467, 13678960, 16633338, 16336962, 15585754

Genes (sub-pathways included) (85): 6771, 6779, 6786, 8371, 8713, 9132, A0A8I3NGQ0, A0A8I3PVV6, ABI1, ABI2, AXL, BAIAP2, BCAR1, CDC42, CDH5, CTNNA1, CTNNB1, CTNND1, CYBA, CYBB, CYFIP1, CYFIP2, DOCK1, ELMO1, ELMO2, FLT1, FLT4, FYN, HRAS, HSP90AA1, ITGAV, ITGB3, JUP, KDR, KRAS, MAPK11, MAPK12, MAPK13, MAPK14, NCF1, NCF2, NCF4, NCK1, NCK2, NCKAP1, NCKAP1L, NRAS, NRP1, NRP2, PAK1, PAK2, PAK3, PDPK1, PGF, PIK3CA, PIK3CB, PIK3R1, PIK3R2, PLCG1, PRKCA, PRKCB, PRKCD, PRKCZ, PTK2, PTK2B, PXN, RAC1, RASA1, ROCK1, ROCK2, SH2D2A, SHB, SHC2, SPHK1, SRC, VAV1, VAV2, VAV3, VEGFA, VEGFB, VEGFC, VEGFD, WASF1, WASF2, WASF3